Aminobenzoate degradation in uncultured Gardnerella sp.
Subsystem of 293424.3 (emmamglass/bacterialvaginosis_interactions), a genome-scale metabolic model of uncultured Gardnerella sp.. It holds 3 reactions and 2 genes.
The model file names no subsystems; reactions are grouped by the subsystem or pathway that their identifiers have in BiGG, VMH, KEGG or MetaCyc, so a group may be only a fragment of its pathway.
Gene identifiers with a prefix, such as lagg:B0E33_10030, appear to be sequence matches in KEGG and can belong to other species.

reaction | equation | compartment | EC | gene rule | PMID
nitrosobenzene:NADP+ oxidoreductase | Nitrobenzol + NADPH + H+ ⇌ Nitrosobenzene + H2O + NADP | cytosol | 1.7.1.- | ag:AAK26512 | -
hydroxylaminobenzene:NADP+ oxidoreductase | NADPH + H+ + Nitrosobenzene ⇌ N-Hydroxyarylamine + NADP | cytosol | 1.7.1.- | ag:AAK26512 | -
Acylamide aminohydrolase | Benzamide + H2O → Benzoate + NH3 | cytosol | 3.5.1.4 | lagg:B0E33_10030 | -

Genes: ag:AAK26512, lagg:B0E33_10030